Organism: Salmo trutta. Proteins placed by automatic annotation (unreviewed entries).

Sub-pathway: pyridoxine 5'-phosphate from D-erythrose 4-phosphate
Step 3 of 5: phosphoserine transaminase (EC 2.6.1.52). Genes: PSAT1 (A0A673WY58)
  O-phospho-L-serine + 2-oxoglutarate = 3-phosphooxypyruvate + L-glutamate [RHEA:14329]
Step 3 of 5: phosphoserine transaminase (EC 2.6.1.52). Genes: PSAT1 (A0A673WMB3)
  4-(phosphooxy)-L-threonine + 2-oxoglutarate = (R)-3-hydroxy-2-oxo-4-phosphooxybutanoate + L-glutamate [RHEA:16573]
  O-phospho-L-serine + 2-oxoglutarate = 3-phosphooxypyruvate + L-glutamate [RHEA:14329]

Pathway: pyridoxine 5'-phosphate biosynthesis (cofactor biosynthesis) in Salmo trutta.
